FAD biosynthesis in Butyricicoccus porcorum

Class: Cofactor biosynthesis. Proteins placed by automatic annotation (unreviewed entries).

Sub-pathway: FAD from FMN
Step 1 of 1: FAD synthase (EC 2.7.7.2); riboflavin kinase (EC 2.7.1.26). Genes: CBW42_13185 (A0A252F0P9)
  FMN + ATP + H(+) = FAD + diphosphate [RHEA:17237]
  riboflavin + ATP = FMN + ADP + H(+) [RHEA:14357]
